Organism: Physcomitrium patens. Proteins placed by automatic annotation (unreviewed entries).

Sub-pathway: AMP from adenine
Step 1 of 1: adenine phosphoribosyltransferase (EC 2.4.2.7). Genes: LOC112285734 (Q45RT2)
  AMP + diphosphate = 5-phospho-alpha-D-ribose 1-diphosphate + adenine [RHEA:16609]

Sub-pathway: AMP from adenosine
Step 1 of 1: adenosine kinase (EC 2.7.1.20). Genes: LOC112290530 (A9RF27), Pp3c8_25260 (A0A2K1K8P9)
  adenosine + ATP = AMP + ADP + H(+) [RHEA:20824]

Pathway: AMP biosynthesis via salvage pathway (purine metabolism) in Physcomitrium patens.
